Pathway: Oxidative phosphorylation - Halomonas huangheensis
KEGG pathway hhu00190
Organism: Halomonas huangheensis (Prokaryotes > Bacteria > other Gammaproteobacteria > Halomonas)
Derived from the reference map by orthology, which does not show that the pathway is active here.
Class: Metabolism > Energy metabolism

## Reactions
Succinate + Quinone => Fumarate + Hydroquinone. Quinone + Succinate <=> Hydroquinone + Fumarate (R02164, EC 1.3.5.1). Catalysed by succinate dehydrogenase flavoprotein subunit: sdhA (AR456_05750); succinate dehydrogenase iron-sulfur subunit: sdhB (AR456_05755); succinate dehydrogenase cytochrome b subunit: AR456_05740; succinate dehydrogenase membrane anchor subunit: AR456_05745.
Ubiquinone + NADH + H+ => Ubiquinol + NAD+. Ubiquinone + NADH + H+ + 4 H+ <=> Ubiquinol + NAD+ + 4 H+ (R11945, EC 7.1.1.2). Catalysed by NADH-quinone oxidoreductase subunit A: AR456_18530; NADH-quinone oxidoreductase subunit B: AR456_18525; NADH-quinone oxidoreductase subunit E: AR456_18515; NADH-quinone oxidoreductase subunit F: AR456_18510; NADH-quinone oxidoreductase subunit H: AR456_18500; NADH-quinone oxidoreductase subunit I: AR456_18495; NADH-quinone oxidoreductase subunit J: AR456_18490; NADH-quinone oxidoreductase subunit K: AR456_18485; NADH-quinone oxidoreductase subunit L: AR456_18480; NADH-quinone oxidoreductase subunit M: AR456_18475; NADH-quinone oxidoreductase subunit N: AR456_18470; NADH-quinone oxidoreductase subunit C/D: AR456_18520.

## Other genes on the map
AR456_05440: NADH dehydrogenase [K03885; EC 1.6.5.9]
AR456_07400: ubiquinol-cytochrome c reductase iron-sulfur subunit [K00411; EC 7.1.1.8]
AR456_07405: cytochrome B [K00412]
AR456_07410: cytochrome C [K00413]
AR456_10640: protoheme IX farnesyltransferase [K02257; EC 2.5.1.141]
AR456_13635: protoheme IX farnesyltransferase [K02257; EC 2.5.1.141]
AR456_13640: cytochrome o ubiquinol oxidase subunit IV [K02300]
AR456_10665: MFS transporter [K02276; EC 7.1.1.9]
AR456_10675: cytochrome oxidase subunit I [K02274; EC 7.1.1.9]
AR456_10680: cytochrome B559 subunit alpha [K02275; EC 7.1.1.9]
AR456_10645: cytochrome B [K02259; EC 1.17.99.9]
AR456_04200: cytochrome C oxidase Cbb3 [K00404; EC 7.1.1.9]
AR456_04195: cytochrome C oxidase Cbb3 [K00405]
AR456_04190: hypothetical protein [K00407]
AR456_04185: cytochrome C oxidase Cbb3 [K00406]
AR456_13645: cytochrome o ubiquinol oxidase subunit III [K02299]
AR456_13650: cytochrome ubiquinol oxidase subunit I [K02298; EC 7.1.1.3]
AR456_13655: cytochrome ubiquinol oxidase subunit II [K02297; EC 7.1.1.3]
AR456_10940: cytochrome D ubiquinol oxidase subunit I [K00425; EC 7.1.1.7]
AR456_10935: ubiquinol oxidase subunit II [K00426; EC 7.1.1.7]
AR456_03090: hypothetical protein [K08738]
AR456_20590: ATP synthase subunit alpha [K02111; EC 7.1.2.2, 7.2.2.1]
AR456_20580: ATP synthase subunit beta [K02112; EC 7.1.2.2, 7.2.2.1]
AR456_20585: ATP F0F1 synthase subunit gamma [K02115]
AR456_20595: ATP synthase F0F1 subunit delta [K02113]
AR456_20575: ATP synthase F0F1 subunit epsilon [K02114]
AR456_20610: ATP synthase F0F1 subunit A [K02108]
AR456_20600: ATP F0F1 synthase subunit B [K02109]
AR456_20605: ATP synthase F0F1 subunit C [K02110]
AR456_11880: inorganic pyrophosphatase [K01507; EC 3.6.1.1]
AR456_02955: polyphosphate kinase [K00937; EC 2.7.4.1]

## Modules complete in this genome
Cytochrome c oxidase, cbb3-type (M00156)
Succinate dehydrogenase, prokaryotes (M00149)
Cytochrome bc1 complex respiratory unit (M00151)
Cytochrome c oxidase, prokaryotes (M00155)
Cytochrome o ubiquinol oxidase (M00417)
F-type ATPase, prokaryotes and chloroplasts (M00157)
